L-histidine degradation into L-glutamate in Lepeophtheirus salmonis

Class: Amino-acid degradation. Proteins placed by automatic annotation (unreviewed entries).

Sub-pathway: N-formimidoyl-L-glutamate from L-histidine
Step 1 of 3: histidine ammonia-lyase (EC 4.3.1.3). Genes: LSAA_5522 (A0A0K2TH40)
  L-histidine = trans-urocanate + NH4(+) [RHEA:21232]
Step 3 of 3: imidazolonepropionase (EC 3.5.2.7). Genes: HUTI (D3PGX2), LSAA_5491 (A0A7R8CMV7)
  4-imidazolone-5-propanoate + H2O = N-formimidoyl-L-glutamate [RHEA:23660]

Not placed at a step:
Other members. Genes: LSAA_4427 (A0A7R8CND4), LSAA_14793 (A0A7R8D594)
